Inositol phosphate metabolism - Trichothermofontia sichuanensis
KEGG pathway tsz00562
Organism: Trichothermofontia sichuanensis (Prokaryotes > Bacteria > Cyanobacteriota > Trichothermofontia)
Projected from a reference pathway through KEGG orthologs, so not all of it need apply to this organism.
Class: Metabolism > Carbohydrate metabolism

Reactions
1D-myo-Inositol 3-phosphate => myo-Inositol. 1D-myo-Inositol 3-phosphate + H2O <=> myo-Inositol + Orthophosphate (R01187, EC 3.1.3.25). Catalysed by myo-inositol-1(or 4)-monophosphatase: OOK60_07385, OOK60_09290.
Inositol 1-phosphate => myo-Inositol. Inositol 1-phosphate + H2O <=> myo-Inositol + Orthophosphate (R01185, EC 3.1.3.25). Catalysed by myo-inositol-1(or 4)-monophosphatase: OOK60_07385, OOK60_09290.
Glycerone phosphate => D-Glyceraldehyde 3-phosphate. D-Glyceraldehyde 3-phosphate <=> Glycerone phosphate (R01015, EC 5.3.1.1). Catalysed by triosephosphate isomerase (TIM): tpiA (OOK60_03230).
myo-Inositol 4-phosphate => myo-Inositol. myo-Inositol 4-phosphate + H2O <=> myo-Inositol + Orthophosphate (R01186, EC 3.1.3.25). Catalysed by myo-inositol-1(or 4)-monophosphatase: OOK60_07385, OOK60_09290.
